MapMan bin: RNA biosynthesis > RNA polymerase III-dependent transcription > TFIIIf transcription factor heterodimer
Species: Actinidia chinensis
Database: MapMan bin assignment (PLAZA 5.0)
Identifier: 15.4.6
Parent bin: RNA biosynthesis > RNA polymerase III-dependent transcription
Child terms with annotated genes: RNA biosynthesis > RNA polymerase III-dependent transcription > TFIIIf transcription factor heterodimer > small subunit (2); RNA biosynthesis > RNA polymerase III-dependent transcription > TFIIIf transcription factor heterodimer > large subunit (2)

RNA biosynthesis > RNA polymerase III-dependent transcription > TFIIIf transcription factor heterodimer > small subunit (2):
Actinidia36545 Actinidia12113

RNA biosynthesis > RNA polymerase III-dependent transcription > TFIIIf transcription factor heterodimer > large subunit (2):
Actinidia13588, Actinidia29921
